Arginine and proline metabolism in Solimonas flava DSM 18980
Subsystem of EMBL GEMs Solimonas flava DSM 18980, a genome-scale metabolic model of Solimonas flava DSM 18980. It holds 36 reactions and 31 genes.
The model file names no subsystems; reactions are grouped by the subsystem or pathway that their identifiers have in BiGG, VMH, KEGG or MetaCyc, so a group may be only a fragment of its pathway.

1. Acetylornithine deacetylase (ACODA), EC 3.5.1.16
   N2-Acetyl-L-ornithine + H2O → Acetate + Ornithine  (cytosol)
   Genes: WP_028006946.1 or WP_028007758.1

2. Ornithine carbamoyltransferase (OCBT), EC 2.1.3.3
   Carbamoyl phosphate + Ornithine ⇌ L-Citrulline + H+ + Phosphate  (cytosol)
   Genes: WP_028007714.1

3. Argininosuccinate synthase (ARGSS), EC 6.3.4.5
   L-Aspartate + ATP + L-Citrulline → AMP + N(omega)-(L-Arginino)succinate + H+ + Diphosphate  (cytosol)
   Genes: WP_028009034.1

4. Argininosuccinate lyase (ARGSL), EC 4.3.2.1
   N(omega)-(L-Arginino)succinate ⇌ L-Arginine + Fumarate  (cytosol)
   Genes: WP_028009080.1

5. Arginine decarboxylase (ARGDC), EC 4.1.1.19
   L-Arginine + H+ → Agmatine + CO2  (cytosol)
   Genes: WP_043113058.1

6. Arginine succinyltransferase (AST), EC 2.3.1.109
   L-Arginine + Succinyl-CoA → Coenzyme A + H+ + N2-Succinyl-L-arginine  (cytosol)
   Genes: WP_051278728.1

7. Succinylarginine dihydrolase (SADH), EC 3.5.3.23
   2 H+ + 2 H2O + N2-Succinyl-L-arginine → CO2 + 2 Ammonium + N2-Succinyl-L-ornithine  (cytosol)
   Genes: WP_028009421.1 or WP_051278727.1

8. Succinylornithine transaminase (SOTA), EC 2.6.1.81
   2-Oxoglutarate + N2-Succinyl-L-ornithine → L-Glutamate + N2-Succinyl-L-glutamate 5-semialdehyde  (cytosol)
   Genes: WP_028009421.1 or WP_051278727.1

9. N-acetylglutamate synthase (ACGS), EC 2.3.1.1
   Acetyl-CoA + L-Glutamate → N-Acetyl-L-glutamate + Coenzyme A + H+  (cytosol)
   Genes: WP_028007919.1 or WP_028008999.1

10. Acetylglutamate kinase (ACGK), EC 2.7.2.8
   N-Acetyl-L-glutamate + ATP → N-Acetyl-L-glutamyl 5-phosphate + ADP  (cytosol)
   Genes: WP_083931075.1

11. N-acetyl-g-glutamyl-phosphate reductase (AGPR), EC 1.2.1.38
   N-Acetyl-L-glutamate 5-semialdehyde + Nicotinamide adenine dinucleotide phosphate + Phosphate ⇌ N-Acetyl-L-glutamyl 5-phosphate + H+ + Nicotinamide adenine dinucleotide phosphate - reduced  (cytosol)
   Genes: WP_028008379.1

12. Acetylornithine transaminase (ACOTA), EC 2.6.1.11
   N2-Acetyl-L-ornithine + 2-Oxoglutarate ⇌ N-Acetyl-L-glutamate 5-semialdehyde + L-Glutamate  (cytosol)
   Genes: WP_028009421.1

13. N-acetylornithine deacetylase (NACODA)
   N-Acetyl-L-glutamate 5-semialdehyde + H2O → Acetate + L-Glutamate 5-semialdehyde  (cytosol)
   Genes: WP_028006946.1 or WP_028007758.1

14. L-glutamate 5-semialdehyde dehydratase (spontaneous) (G5SADs)
   L-Glutamate 5-semialdehyde → 1-Pyrroline-5-carboxylate + H+ + H2O  (cytosol)
   Genes: none (spontaneous)

15. 1-pyrroline-5-carboxylate dehydrogenase (P5CD), EC 1.5.1.12
   1-Pyrroline-5-carboxylate + 2 H2O + Nicotinamide adenine dinucleotide → L-Glutamate + H+ + Nicotinamide adenine dinucleotide - reduced  (cytosol)
   Genes: WP_028007781.1

16. Glutamate 5-kinase (GLU5K), EC 2.7.2.11
   ATP + L-Glutamate → ADP + L-Glutamate 5-phosphate  (cytosol)
   Genes: WP_028008821.1

17. Glutamate-5-semialdehyde dehydrogenase (G5SD), EC 1.2.1.41
   L-Glutamate 5-phosphate + H+ + Nicotinamide adenine dinucleotide phosphate - reduced → L-Glutamate 5-semialdehyde + Nicotinamide adenine dinucleotide phosphate + Phosphate  (cytosol)
   Genes: WP_051278736.1

18. 2-keto-4-methylthiobutyrate transamination (UNK3), EC 2.6.1.5, 2.6.1.57
   L-Glutamate + 2-keto-4-methylthiobutyrate → 2-Oxoglutarate + L-Methionine  (cytosol)
   Genes: WP_028008313.1

19. 4-aminobutyrate transaminase (ABTA), EC 2.6.1.19
   4-Aminobutanoate + 2-Oxoglutarate → L-Glutamate + Succinic semialdehyde  (cytosol)

20. Succinate-semialdehyde dehydrogenase (NAD) (SSALx), EC 1.2.1.24
   H2O + Nicotinamide adenine dinucleotide + Succinic semialdehyde → 2 H+ + Nicotinamide adenine dinucleotide - reduced + Succinate  (cytosol)
   Genes: WP_043111829.1

21. Succinate-semialdehyde dehydrogenase (NADP) (SSALy), EC 1.2.1.79
   H2O + Nicotinamide adenine dinucleotide phosphate + Succinic semialdehyde → 2 H+ + Nicotinamide adenine dinucleotide phosphate - reduced + Succinate  (cytosol)
   Genes: WP_043111829.1

22. Putrescine Transaminase (PTRCTA), EC 2.6.1.82
   2-Oxoglutarate + Putrescine → 4-Aminobutanal + L-Glutamate  (cytosol)

23. Aminobutyraldehyde dehydrogenase (ABUTD), EC 1.2.1.3
   4-Aminobutanal + H2O + Nicotinamide adenine dinucleotide → 4-Aminobutanoate + 2 H+ + Nicotinamide adenine dinucleotide - reduced  (cytosol)
   Genes: WP_028007029.1 or WP_028008047.1 or WP_028008413.1 or WP_043111829.1

24. Pyrroline-5-carboxylate reductase (P5CR), EC 1.5.1.2
   1-Pyrroline-5-carboxylate + 2 H+ + Nicotinamide adenine dinucleotide phosphate - reduced → Nicotinamide adenine dinucleotide phosphate + L-Proline  (cytosol)
   Genes: WP_028006748.1

25. Proline dehydrogenase (PROD2), EC 1.5.99.8
   Flavin adenine dinucleotide oxidized + L-Proline → 1-Pyrroline-5-carboxylate + Flavin adenine dinucleotide reduced + H+  (cytosol)
   Genes: WP_028007781.1

26. Succinylglutamic semialdehyde dehydrogenase (SGSAD), EC 1.2.1.71
   H2O + Nicotinamide adenine dinucleotide + N2-Succinyl-L-glutamate 5-semialdehyde → 2 H+ + Nicotinamide adenine dinucleotide - reduced + N2-Succinyl-L-glutamate  (cytosol)
   Genes: WP_028009429.1

27. Succinylglutamate desuccinylase (SGDS), EC 3.5.1.96
   H2O + N2-Succinyl-L-glutamate → L-Glutamate + Succinate  (cytosol)

28. Adenosylmethionine decarboxylase (ADMDC), EC 4.1.1.50
   S-Adenosyl-L-methionine + H+ → S-Adenosylmethioninamine + CO2  (cytosol)
   Genes: WP_051277919.1

29. Spermidine synthase (SPMS), EC 2.5.1.16
   S-Adenosylmethioninamine + Putrescine → 5-Methylthioadenosine + H+ + Spermidine  (cytosol)
   Genes: WP_028009084.1

30. Methylthioadenosine nucleosidase (MTAN), EC 3.2.2.9
   5-Methylthioadenosine + H2O → 5-Methylthio-D-ribose + Adenine  (cytosol)
   Genes: WP_028007773.1

31. 5  methylthioadenosine phosphorylase (MTAP), EC 2.4.2.28
   5-Methylthioadenosine + Phosphate → Adenine + 5-Methylthio-5-deoxy-D-ribose 1-phosphate  (cytosol)
   Genes: WP_028006831.1

32. 5-methylthioribose-1-phosphate isomerase (MTRI), EC 5.3.1.23
   5-Methylthio-5-deoxy-D-ribose 1-phosphate ⇌ 5-Methylthio-5-deoxy-D-ribulose 1-phosphate  (cytosol)
   Genes: WP_043111785.1

33. 5-Methylthio-5-deoxy-D-ribulose 1-phosphate dehydratase (MDRPD), EC 4.2.1.109
   5-Methylthio-5-deoxy-D-ribulose 1-phosphate → H2O + 2,3-diketo-5-methylthio-1-phosphopentane  (cytosol)
   Genes: WP_028008987.1

34. 2,3-diketo-5-methylthio-1-phosphopentane degradation reaction (DKMPPD)
   H2O + O2 + 2,3-diketo-5-methylthio-1-phosphopentane → Formate + 2 H+ + Phosphate + 2-keto-4-methylthiobutyrate  (cytosol)

35. Arginine decarboxylase (ARGDCpp), EC 4.1.1.19
   L-Arginine + H+ → Agmatine + CO2  (periplasm)
   Genes: WP_043113058.1

36. Carbamoyl-phosphate synthase (glutamine-hydrolysing) (CBPS), EC 6.3.5.5
   2 ATP + L-Glutamine + H2O + Bicarbonate → 2 ADP + Carbamoyl phosphate + L-Glutamate + 2 H+ + Phosphate  (cytosol)
   Genes: WP_028007607.1 or WP_028007609.1 or (WP_028007607.1 and WP_028007609.1)

Genes: WP_028007029.1, WP_028008047.1, WP_028008413.1, WP_043111829.1, WP_083931075.1, WP_028007919.1, WP_028008999.1, WP_028006946.1, WP_028007758.1, WP_028009421.1, WP_051277919.1, WP_028008379.1, WP_043113058.1, WP_028009080.1, WP_028009034.1, WP_051278728.1, WP_028007607.1, WP_028007609.1, WP_051278736.1, WP_028008821.1, WP_028008987.1, WP_028007773.1, WP_028006831.1, WP_043111785.1, WP_028007714.1, WP_028007781.1, WP_028006748.1, WP_051278727.1, WP_028009429.1, WP_028009084.1, WP_028008313.1